One subsystem of Lactobacillus sp. 7_1_47FAA (Tjmoutinho/Lactobacillus), a genome-scale metabolic model of Lactobacillus sp.: 5 reactions and 5 genes.
The model file names no subsystems; reactions are grouped by the subsystem or pathway that their identifiers have in BiGG, VMH, KEGG or MetaCyc, so a group may be only a fragment of its pathway.

reaction | equation | compartment | EC | gene rule | PMID
N-Acetyl-L-aspartate amidohydrolase | H2O + N-Acetyl-L-aspartate <-> Acetate + L-Aspartate | cytosol | 3.5.1.15 | 665945_._3_._peg_._1116 | -
L-aspartate:L-glutamine amido-ligase (AMP-forming) | H2O + ATP + L-Aspartate + L-Glutamine -> PPi + AMP + L-Glutamate + 2 H+ + L-Asparagine | cytosol | 6.3.5.4 | 665945_._3_._peg_._604 | -
L-Glutamate:ammonia ligase (ADP-forming) | ATP + NH3 + L-Glutamate -> ADP + Phosphate + L-Glutamine + H+ | cytosol | 6.3.1.2 | 665945_._3_._peg_._162 | -
L-Aspartate:ammonia ligase (AMP-forming) | ATP + NH3 + L-Aspartate -> PPi + AMP + 2 H+ + L-Asparagine | cytosol | 6.3.1.1, 6.3.5.4 | 665945_._3_._peg_._1147 | -
Carbon-dioxide:ammonia ligase (ADP-forming,carbamate-phosphorylating) | H2O + 2 ATP + CO2 + NH3 <-> 2 ADP + Phosphate + 3 H+ + Carbamoylphosphate | cytosol | 6.3.4.16, 6.3.4.16- | 665945_._3_._peg_._1104 | -

Subsystem: Alanine, aspartate and glutamate metabolism